Pyrimidine degradation in Zophobihabitans entericus IPMB12

Genome GCF_011745665.1 (Gammaproteobacteria); 6 of 7 orthologous groups present.

- PncA, Ureidoacrylate amidohydrolase (COG1335; EC 3.5.1.110): IPMB12_RS05965 (WP_166915914.1, 181 aa), IPMB12_RS06440 (WP_166916091.1, 165 aa), IPMB12_RS07350 (WP_166916403.1, 177 aa)
- RidA, Enamine deaminase RidA (COG0251; EC 3.5.99.10): IPMB12_RS02490 (WP_166914639.1, 127 aa), IPMB12_RS08615 (WP_166916849.1, 129 aa), IPMB12_RS08690 (WP_166916880.1, 116 aa), IPMB12_RS10195 (WP_166917319.1, 127 aa)
- NfnB, Malonic semialdehyde reductase (COG0778; EC 1.1.1.298): IPMB12_RS04125 (WP_166915225.1, 215 aa), IPMB12_RS04650 (WP_228720400.1, 241 aa)
- YdfG, 3-hydroxy acid dehydrogenase (COG4221; 1.1.1.298;EC 1.1.1.381): IPMB12_RS03625 (WP_166915038.1, 249 aa)
- RutF, NADH-flavin reductase (COG1853; EC 1.5.1.42): IPMB12_RS02085 (WP_166914475.1, 198 aa)
- UraA, Xanthine/uracil permease (COG2233): IPMB12_RS01565 (WP_166914282.1, 362 aa), IPMB12_RS01765 (WP_166914362.1, 438 aa), IPMB12_RS02900 (WP_166914782.1, 452 aa)
Not found in this genome: SsuD (COG2141)
